Pathway: Phenylalanine metabolism - Argentina anserina (silverweed cinquefoil)
KEGG pathway aans00360
Organism: Argentina anserina (silverweed cinquefoil) (Eukaryotes > Plants > Eudicots > Rose family)
Projected from a reference pathway through KEGG orthologs, so not all of it need apply to this organism.
Only part of this genome's gene assignments is listed here.
Class: Metabolism > Amino acid metabolism

## Reactions
* 5-Carboxy-2-pentenoyl-CoA => (3S)-3-Hydroxyadipyl-CoA. 5-Carboxy-2-pentenoyl-CoA + H2O <=> (3S)-3-Hydroxyadipyl-CoA (R06942, EC 4.2.1.17). Catalysed by enoyl-CoA hydratase: 126790392.
* (3S)-3-Hydroxyadipyl-CoA => 3-Oxoadipyl-CoA. (3S)-3-Hydroxyadipyl-CoA + NAD+ <=> 3-Oxoadipyl-CoA + NADH + H+ (R06941, EC 1.1.1.157). Catalysed by 3-hydroxybutyryl-CoA dehydrogenase: 126789260.
* Phenylpyruvate <=> L-Phenylalanine. L-Phenylalanine + 2-Oxoglutarate <=> Phenylpyruvate + L-Glutamate (R00694, EC 2.6.1.1, 2.6.1.5, 2.6.1.9). Catalysed by aspartate aminotransferase, chloroplastic: 126805552; tyrosine aminotransferase: 126789171, 126799341; histidinol-phosphate aminotransferase: 126801804; aspartate aminotransferase, cytoplasmic: 126782169, 126805515; aspartate aminotransferase, mitochondrial: 126797889; bifunctional aspartate aminotransferase and glutamate/aspartate-prephenate aminotransferase: 126795834.
* Phenylpyruvate <=> 2-Hydroxy-3-phenylpropenoate (R01378, EC 5.3.2.1). Catalysed by phenylpyruvate tautomerase: 126801049.
* Phenethylamine <=> Phenylacetaldehyde. Phenethylamine + Oxygen + H2O <=> Phenylacetaldehyde + Ammonia + Hydrogen peroxide (R02613, EC 1.4.3.21). Catalysed by primary-amine oxidase: 126791647, 126794443.
